Heme O biosynthesis in Ideonella dechloratans

Class: Porphyrin-containing compound metabolism. Proteins placed by automatic annotation (unreviewed entries).

Sub-pathway: heme O from protoheme
Step 1 of 1: heme o synthase (EC 2.5.1.141). Genes: ctaB (F7Q92_19100, A0A643F764), ctaB (F7Q92_00440, A0A643FH69)
  heme b + (2E,6E)-farnesyl diphosphate + H2O = Fe(II)-heme o + diphosphate [RHEA:28070]
